Multi-process regulation > calcium-dependent signalling > SnRK2-interacting calcium sensor activities > SRC2-clade calcium sensor
Cucumis sativus L., MapMan bin assignment (PLAZA 5.0)

Identifier: 27.7.3.4
Parent bin: Multi-process regulation > calcium-dependent signalling > SnRK2-interacting calcium sensor activities

Genes assigned to this bin (5):
- CsaV3_1G045660
- CsaV3_3G032560
- CsaV3_6G037530
- CsaV3_7G002970
- CsaV3_7G002990
